# Predicted complex EPSTI1-SERPINA5
Organism: Homo sapiens
Complex Portal accession: CPX-23012

Components:
- SERPINA5 (Plasma serine protease inhibitor, UniProt P05154)
- EPSTI1 (Epithelial-stromal interaction protein 1, UniProt Q96J88)

hu.MAP: huMAP3_05440.1
Evidence: machine learning method evidence used in automatic assertion (ECO:0008004)